Organism: Saccharum spontaneum
Source: WildsugarcaneCyc enzyme list, placed on PMN pathways by enzyme name (computationally predicted pathway/genome database)

Reactions in order:
1. D-galactopyranuronate <=> aldehydo-D-galacturonate (spontaneous)
2. aldehydo-D-galacturonate + NADPH + H+ => L-galactonate + NADP+ (EC 1.1.1.365)
   no enzyme is linked to this step in the database
3. L-galactonate + H+ <=> L-galactono-1,4-lactone + H2O (EC 3.1.1; location: cytosol, periplasm (sensu Gram-negative Bacteria))
   no enzyme is linked to this step in the database
4. 2 oxidized c-type cytochrome + L-galactono-1,4-lactone => L-ascorbate + 2 reduced c-type cytochrome + 3 H+ (EC 1.3.2.3)
   enzyme: L-galactono-1,4-lactone dehydrogenase, encoded by SSPON.05G0019790-1A, SSPON.05G0019790-1P, SSPON.05G0019800-1A, SSPON.05G0019790-2B, SSPON.05G0019790-3C, SSPON.05G0019790-4D

Genes (6): SSPON.05G0019790-1A, SSPON.05G0019790-1P, SSPON.05G0019800-1A, SSPON.05G0019790-2B, SSPON.05G0019790-3C, SSPON.05G0019790-4D

This is the pathway L-ascorbate biosynthesis VII (plants, D-galacturonate pathway)

Identifier: PWY-8143
Pathway class: Ascorbate Biosynthesis
Expected taxonomic range: Viridiplantae
References: PMID 18460785, 9620799, 12954627, 14976233, 14466265, 13363799, 10517845, 12524550, 20691085, 21984649

Summary (from the reference record of this pathway):
General Background L-ascorbate (ascorbic acid, vitamin C) is a reducing agent and antioxidant biosynthesized by plants, eukaryotic algae, some bacteria and many, but not all vertebrates.L-ascorbate is an essential vitamin in the diet of humans, non-human primates and certain other vertebrates that cannot biosynthesize it. These species rely on mechanisms for efficient uptake and recycling of this vitamin (see pathway ascorbate recycling (cytosolic)). A deficiency of vitamin C leads to the disorder scurvy. L-ascorbate is used in the pharmaceutical industry for the production of vitamin supplements, cosmetics and therapeutic preparations. It is also used in the food, beverage and animal feed industries. Reviewed in [PMID 16516325, 17222174]. In photosynthesizing plants and eukaryotic algae L-ascorbate has roles in metabolism, electron transport, the cell cycle and responses to pathogens and abiotic stress. When coupled with its redox system, the ascorbate/glutathione cycle, L-ascorbate can effectively regulate cellular hydrogen peroxide levels (see pathway ascorbate glutathione cycle) [PMID 18460785]. Interestingly, Cyanobacteriota do not possess any of the known enzymes for ascorbate biosynthesis, and minimize photo-oxidative stress using alternative mechanisms, such as peroxiredoxins, catalases and glutathione peroxidases, suggesting that the use of ascorbate evolved after the endosymbiotic acquisition of a cyanobacterial ancestor by a non-photosynthetic eukaryote [PMID 23109712, 25768426]. Ascorbate Biosynthesis in Plants Four different pathways for the biosynthesis of L-ascorbate have been described in plants. • The first plant pathway was suggested in 1998 by Wheeler et al [PMID 9620799]. The pathway starts from GDP-α-D-mannose and proceeds via the key intermediates L-galactopyranose and L-galactono-1,4-lactone (see L-ascorbate biosynthesis I (L-galactose pathway)). • A second pathway, known as the L-gulose pathway, also starts with GDP-α-D-mannose. However, that pathway proceeds via the key intermediates L-gulopyranose and L-gulono-1,4-lactone [PMID 12954627] (see L-ascorbate biosynthesis II (plants, L-gulose pathway)). • A third pathway was described from Fragaria x ananassa (strawberry). In that pathway L-ascorbate is formed from L-galactono-1,4-lactone, as in the first pathway. However, the pathway starts from D-galacturonate, and proceeds via L-galactonate [PMID 13363799, 12524550]. Tracer and feeding studies have also shown conversion of 6-O-methyl-β-D-galacturonate to L-ascorbate. (see L-ascorbate biosynthesis VII (plants, D-galacturonate pathway)). • A fourth pathway suggested that myo-inositol can also be channeled towards the production of L-ascorbate via EC 1.13.99.1, based on the effect of overexpressing the AT4G26260 gene. According to that proposal, D-glucuronate is reduced to L-gulonate, which is converted to L-ascorbate via L-gulono-1,4-lactone [PMID 14976233] (see L-ascorbate biosynthesis VI (plants, myo-inositol pathway)). About This Pathway Back in 1953 Isherwood et al described conversion of 6-O-methyl-β-D-galacturonate to L-ascorbate in Arabidopsis thaliana [PMID 13036892, 13126085]. Radiotracer [PMID 14466265] and biochemical evidence [PMID 13363799] suggested the enzymatic reduction of derivatives of D-galacturonate to L-galactonate by plant extracts. A 1999 study that looked at the biosynthesis of L-ascorbate in Arabidopsis thaliana by incubation with a range of potential biosynthetic precursors, analogs, and inhibitors confirmed that administration of 6-O-methyl-β-D-galacturonate to cultured cells substantially increases their L-ascorbate content [PMID 10517845]. Additional evidence for the existence of this pathway came with the demonstration that overexpression of EC 1.1.1.365, from Fragaria x ananassa (strawberry) in Arabidopsis thaliana plants results in increased levels of L-ascorbate [PMID 12524550]. This pathway utilizes sugars provided by the breakdown of cell walls to form L-ascorbate. The degradation of pectin releases 6-O-methyl-β-D-galacturonate, which is converted into D-galacturonate by methyl esterase. This is supported by the observation that the high L-ascorbate content found in tomato introgression lines IL124 compared with the parental M82 seems to be due to a higher expression of a pectinesterase and two polygalacturonases [PMID 20691085]. This pathway seems to be active mainly during fruit ripening in some species. In tomato, L-ascorbate synthesis in immature green fruit is enhanced only by the supply of L-galactose, whereas in red ripened fruits by feeding with either L-galactose and D-galacturonate [PMID 21984649].
